Organism: Brucella rhizosphaerae. Proteins placed by automatic annotation (unreviewed entries).

Sub-pathway: L-ornithine and urea from L-arginine
Step 1 of 1: arginase (EC 3.5.3.1). Genes: rocF (CEV32_1128, A0A256FDK5)
  L-arginine + H2O = urea + L-ornithine [RHEA:20569]

Pathway: urea cycle (nitrogen metabolism) in Brucella rhizosphaerae.
